# Protein biosynthesis > ribosome biogenesis > large ribosomal subunit (LSU) > LSU processome > 60S ribosomal subunit cytoplasmic maturation > maturation factor (REIL)

Organism: Allium sativum
Source: MapMan bin assignment (PLAZA 5.0)

Genes assigned to this bin (4):
Asa3G03400 Asa5G04248 Asa8G04801 Asa5G02474

Identifier: 17.1.2.2.3.2
Parent bin: Protein biosynthesis > ribosome biogenesis > large ribosomal subunit (LSU) > LSU processome > 60S ribosomal subunit cytoplasmic maturation
